Tricarboxylic acid cycle in Brachybacterium ginsengisoli

Class: Carbohydrate metabolism. Proteins placed by automatic annotation (unreviewed entries).

Sub-pathway: succinyl-CoA from 2-oxoglutarate (dehydrogenase route)
Step 1 of 1: dihydrolipoyllysine-residue succinyltransferase (EC 2.3.1.61); oxoglutarate dehydrogenase (succinyl-transferring) (EC 1.2.4.2). Genes: kgd (CFK41_06915, A0A291GWD5)
  N(6)-[(R)-dihydrolipoyl]-L-lysyl-[protein] + succinyl-CoA = N(6)-[(R)-S(8)-succinyldihydrolipoyl]-L-lysyl-[protein] + CoA [RHEA:15213]
  N(6)-[(R)-lipoyl]-L-lysyl-[protein] + 2-oxoglutarate + H(+) = N(6)-[(R)-S(8)-succinyldihydrolipoyl]-L-lysyl-[protein] + CO2 [RHEA:12188]

Sub-pathway: succinate from succinyl-CoA (ligase route)
Step 1 of 1: succinate--CoA ligase (ADP-forming) (EC 6.2.1.5); succinate--CoA ligase (GDP-forming) (EC 6.2.1.4). Genes: sucD (CFK41_12370, A0A291GZD2), sucC (CFK41_12375, A0A291H2H5)
  succinate + ATP + CoA = succinyl-CoA + ADP + phosphate [RHEA:17661]
  GTP + succinate + CoA = succinyl-CoA + GDP + phosphate [RHEA:22120]

Sub-pathway: fumarate from succinate (eukaryal route)
Step 1 of 1: succinate dehydrogenase (EC 1.3.5.1). Genes: CFK41_05995 (A0A291GVX0)
  a quinone + succinate = fumarate + a quinol [RHEA:40523]

Sub-pathway: (S)-malate from fumarate
Step 1 of 1: fumarate hydratase (EC 4.2.1.2). Genes: aspA (CFK41_05000, A0A291GVQ5)
  (S)-malate = fumarate + H2O [RHEA:12460]

Sub-pathway: oxaloacetate from (S)-malate (quinone route)
Step 1 of 1: malate dehydrogenase (quinone) (EC 1.1.5.4). Genes: mqo (CFK41_10425, A0A291GY35)
  (S)-malate + a quinone = a quinol + oxaloacetate [RHEA:46012]

Sub-pathway: isocitrate from oxaloacetate
Step 1 of 2: citrate synthase (unknown stereospecificity) (EC 2.3.3.16); citrate (Si)-synthase (EC 2.3.3.1). Genes: CFK41_10935 (A0A291GYD5), CFK41_11340 (A0A291GYI7)
  oxaloacetate + acetyl-CoA + H2O = citrate + CoA + H(+) [RHEA:16845]
Step 2 of 2: aconitate hydratase (EC 4.2.1.3). Genes: acnA (CFK41_09665, A0A291GXU5)
  citrate = D-threo-isocitrate [RHEA:10336]

Not placed at a step:
Other members. Genes: sdhD (CFK41_06000, A0A291H268)
